Pyridoxal 5'-phosphate salvage in Salipiger mucosus DSM 16094

Class: Cofactor metabolism. Proteins placed by automatic annotation (unreviewed entries).

Sub-pathway: pyridoxal 5'-phosphate from pyridoxine 5'-phosphate
Step 1 of 1: pyridoxal 5'-phosphate synthase (EC 1.4.3.5). Genes: pdxH (Salmuc_03542, S9QFP0)
  pyridoxine 5'-phosphate + O2 = pyridoxal 5'-phosphate + H2O2 [RHEA:15149]
  pyridoxamine 5'-phosphate + O2 + H2O = pyridoxal 5'-phosphate + H2O2 + NH4(+) [RHEA:15817]
